MapMan bin: RNA biosynthesis > transcriptional regulation > transcriptional repression
Species: Citrus clementina
Database: MapMan bin assignment (PLAZA 5.0)
Identifier: 15.5.51
Parent bin: RNA biosynthesis > transcriptional regulation
Child terms with annotated genes: RNA biosynthesis > transcriptional regulation > transcriptional repression > transcriptional co-repressor (TPL/TPR) (6); RNA biosynthesis > transcriptional regulation > transcriptional repression > transcriptional co-repressor (ECAP) (1); RNA biosynthesis > transcriptional regulation > transcriptional repression > transcriptional co-repressor (AFP/NINJA) (5); RNA biosynthesis > transcriptional regulation > transcriptional repression > transcriptional repressor (TIE/SPL) (2); RNA biosynthesis > transcriptional regulation > transcriptional repression > transcriptional repressor (NF-X1) (2); RNA biosynthesis > transcriptional regulation > transcriptional repression > LEUNIG-SEUSS repressor complex (7); RNA biosynthesis > transcriptional regulation > transcriptional repression > PPD-KIX repressor complex (4)

RNA biosynthesis > transcriptional regulation > transcriptional repression > transcriptional co-repressor (TPL/TPR) (6):
LOC18033158, LOC18036629, LOC18042933, LOC18050277, LOC18053986, LOC18054873

RNA biosynthesis > transcriptional regulation > transcriptional repression > transcriptional co-repressor (ECAP) (1):
- LOC18051515 (uncharacterized LOC18051515)

RNA biosynthesis > transcriptional regulation > transcriptional repression > transcriptional co-repressor (AFP/NINJA) (5):
- LOC18044201 (ninja-family protein AFP2)
- LOC18049181 (uncharacterized LOC18049181)
- LOC18049730 (ninja-family protein AFP3)
- LOC18055945 (ninja-family protein mc410)
- LOC18039395 (ninja-family protein AFP3)

RNA biosynthesis > transcriptional regulation > transcriptional repression > transcriptional repressor (TIE/SPL) (2):
- LOC18055788 (protein SPEAR3)
- LOC18054000 (uncharacterized LOC18054000)

RNA biosynthesis > transcriptional regulation > transcriptional repression > transcriptional repressor (NF-X1) (2):
LOC18044209, LOC18046766

RNA biosynthesis > transcriptional regulation > transcriptional repression > LEUNIG-SEUSS repressor complex (7):
- LOC18031664 (probable transcriptional regulator SLK2)
- LOC18032730 (transcriptional corepressor LEUNIG_HOMOLOG)
- LOC18040440 (transcriptional corepressor SEUSS)
- LOC18048181 (transcriptional corepressor LEUNIG_HOMOLOG)
- LOC18049468 (probable transcriptional regulator SLK3)
- LOC18055291 (transcriptional corepressor LEUNIG)
- LOC18055581 (transcriptional corepressor LEUNIG)

RNA biosynthesis > transcriptional regulation > transcriptional repression > PPD-KIX repressor complex (4):
- LOC18032134 (protein TIFY 4B)
- LOC18047873 (protein TIFY 4B)
- LOC18054666 (uncharacterized LOC18054666)
- LOC18055387 (uncharacterized LOC18055387)
